Organism: Bipolaris zeicola 26-R-13. Proteins placed by automatic annotation (unreviewed entries).

Sub-pathway: L-ornithine and urea from L-arginine
Step 1 of 1: arginase (EC 3.5.3.1). Genes: COCCADRAFT_31872 (W6Z620)
  L-arginine + H2O = urea + L-ornithine [RHEA:20569]

Pathway: urea cycle (nitrogen metabolism) in Bipolaris zeicola 26-R-13.
